Organism: Frankia torreyi. Proteins placed by automatic annotation (unreviewed entries).

Sub-pathway: D-ribose 5-phosphate from beta-D-ribopyranose
Step 2 of 2: ribokinase (EC 2.7.1.15). Genes: rbsK (FF36_04016, A0A0D8BBW0)
  D-ribose + ATP = D-ribose 5-phosphate + ADP + H(+) [RHEA:13697]

Not placed at a step:
Member: deoxyribokinase (EC 2.7.1.229). Genes: deoK (FF36_06207, A0A0D8B5E7)
  2-deoxy-D-ribose + ATP = 2-deoxy-D-ribose 5-phosphate + ADP + H(+) [RHEA:30871]

Pathway: D-ribose degradation (carbohydrate metabolism) in Frankia torreyi.
